Clusters of the STRING functional association network
Organism: Cavia porcellus

Mixed, incl. LDLR class B repeat, and Lateral motor column neuron migration: LRPAP1, DAB1, LTF, LRP8, CLU, H0W3X9_CAVPO, LDLR, VLDLR, ENSCPOP00000024297, LRP1, LDLRAP1, RELN
Very-low-density lipoprotein particle receptor activity, and Lateral motor column neuron migration: DAB1, LRP8, LDLR, VLDLR, LDLRAP1, RELN
E2 domain superfamily, and Amyloid beta precursor protein binding family B member 1/2/3: APBB2, APLP1, APLP2, APBB1, APP
Skeletal muscle acetylcholine-gated channel clustering, and MalT-like TPR region: DOK7, COLQ, MUSK, AGRN, RAPSN, LRP4
Casein kinase 1 gamma C terminal, and NHS-like: CERT1, CSNK1G3, KIAA1522, CSNK1G2, CSNK1G1, NHSL1
Structural constituent of chromatin, and Histone deacetylase domain: MACROH2A1, CENPC, KDM1B, HDAC9, HDAC7, MYSM1, HDAC11, NSD2, GLYR1, H2BC1, SMARCA1, H0VS04_CAVPO, LOC100728920, H2AJ, LOC111756490, LOC100735042, LOC100722162, LOC100725835, H3F3B, LOC111756489, LOC100735546, LOC100735825, LOC100713713, LOC100735272, H2AC21, LOC100717510, LOC100717788, LOC100733876, ENSCPOP00000024311, ENSCPOP00000024347, HIST2H2BE, H2BC18, LOC100714163, LOC100728325, ENSCPOP00000025603, HIST2H2AA3, MACROH2A2, LOC100713990, LOC100733033, ENSCPOP00000026646, LOC100733646, CECR2, ENSCPOP00000028672, H2AC20, ENSCPOP00000029061, ENSCPOP00000029297, ENSCPOP00000030090, LOC100713158, ENSCPOP00000032251, LOC100734030, LOC100730036, H2BC3
Structural constituent of chromatin, and Histone deacetylase domain: MACROH2A1, CENPC, KDM1B, HDAC9, HDAC7, MYSM1, HDAC11, NSD2, GLYR1, H2BC1, SMARCA1, H0VS04_CAVPO, LOC100728920, H2AJ, LOC111756490, LOC100735042, LOC100725835, H3F3B, LOC111756489, LOC100735546, LOC100735825, LOC100735272, H2AC21, LOC100717510, LOC100717788, LOC100733876, ENSCPOP00000024311, ENSCPOP00000024347, HIST2H2BE, H2BC18, LOC100714163, LOC100728325, ENSCPOP00000025603, HIST2H2AA3, MACROH2A2, LOC100713990, LOC100733033, ENSCPOP00000026646, LOC100733646, CECR2, ENSCPOP00000028672, ENSCPOP00000029297, LOC100713158, ENSCPOP00000032251, LOC100734030, LOC100730036, H2BC3
Structural constituent of chromatin, and Histone deacetylase domain: MACROH2A1, CENPC, KDM1B, HDAC9, HDAC7, MYSM1, HDAC11, NSD2, GLYR1, H2BC1, SMARCA1, H0VS04_CAVPO, LOC100728920, H2AJ, LOC111756490, LOC100735042, LOC100725835, H3F3B, LOC111756489, LOC100735546, LOC100735825, LOC100735272, H2AC21, LOC100717788, LOC100733876, ENSCPOP00000024311, ENSCPOP00000024347, H2BC18, LOC100714163, LOC100728325, ENSCPOP00000025603, MACROH2A2, LOC100713990, ENSCPOP00000026646, LOC100733646, CECR2, ENSCPOP00000028672, ENSCPOP00000029297, ENSCPOP00000032251, LOC100730036, H2BC3
Structural constituent of chromatin, and CERF complex: CENPC, KDM1B, MYSM1, NSD2, GLYR1, SMARCA1, LOC111756490, LOC100735042, H3F3B, LOC111756489, LOC100735546, LOC100735825, LOC100735272, LOC100733876, ENSCPOP00000024311, ENSCPOP00000024347, H2BC18, LOC100714163, LOC100728325, ENSCPOP00000025603, MACROH2A2, LOC100713990, LOC100733646, CECR2, ENSCPOP00000028672, ENSCPOP00000029297, LOC100730036
Nucleosome core, and CERF complex: CENPC, MYSM1, NSD2, SMARCA1, LOC111756490, H3F3B, LOC111756489, LOC100735546, LOC100735825, LOC100735272, LOC100733876, ENSCPOP00000024347, H2BC18, LOC100714163, ENSCPOP00000025603, MACROH2A2, LOC100713990, CECR2, ENSCPOP00000029297, LOC100730036
Mixed, incl. Histone H3/CENP-A, and CERF complex: MYSM1, SMARCA1, LOC111756490, H3F3B, LOC100735546, LOC100735825, ENSCPOP00000024347, LOC100714163, ENSCPOP00000025603, MACROH2A2, CECR2, ENSCPOP00000029297
Histone H3/CENP-A, and CENP-T/Histone H4, histone fold: LOC111756490, H3F3B, LOC100735546, LOC100735825, LOC100714163
CENP-A containing chromatin, and Monopolar spindle attachment to meiosis I kinetochore: CENPC, LOC111756489, LOC100733876, H2BC18, LOC100730036
Mixed, incl. 3-hydroxyisobutyrate dehydrogenase-like, NAD-binding domain, and Histone H3-di/monomethyl-lysine-4 FAD-dependent demethylase activity: KDM1B, GLYR1, LOC100735042, LOC100728325, ENSCPOP00000028672
Histone deacetylase domain, and Histone H2B: MACROH2A1, HDAC9, HDAC7, HDAC11, H2BC1, H0VS04_CAVPO, LOC100728920, LOC100725835, H2AC21, H2BC3
Mixed, incl. Core histone macro-H2A, and Positive regulation of mismatch repair: MACROH2A1, HDAC11, H0VS04_CAVPO, LOC100725835, H2BC3
Mixed, incl. Abr/Bcr, and Class IX myosin, motor domain: H0VHC3_CAVPO, ARHGAP9, MYO9B, ABR, RND2
ESC/E(Z) complex: EED, PHF19, EZH2, AEBP2, PHF1, MTF2, EZH1, JARID2, SUZ12, RBBP7
ESC/E(Z) complex: EED, EZH2, AEBP2, JARID2, SUZ12
MLL3/4 complex, and Histone H3-K4 dimethylation: SETD1B, PAXIP1, MEN1, PAGR1, KMT2B, Kmt2a, DPY30, NCOA6, KDM6A, CXXC1, ENSCPOP00000025354, ASH2L, WDR5, Rbbp5, KMT2C
Set1C/COMPASS complex, and Methyltransferase, trithorax: SETD1B, MEN1, KMT2B, Kmt2a, DPY30, CXXC1, ENSCPOP00000025354, ASH2L, WDR5, Rbbp5
MLL3/4 complex: Kmt2a, DPY30, ASH2L, WDR5, Rbbp5
MLL3/4 complex: PAXIP1, PAGR1, NCOA6, KDM6A, KMT2C
SET (Su(var)3-9, Enhancer-of-zeste, Trithorax) domain, and Chromo domain, conserved site: H0UVZ6_CAVPO, PHF11, SMYD3, ASH1L, Trim28, CDYL, SMYD4, Ehmt1, NSD1, SETD2, SUV39H2, CDYL2, CAMKMT, WIZ, RRP8, SUV39H1, PRDM4, EHMT2, H0VYP1_CAVPO, SMYD2, LOC100736130, ENSCPOP00000021258, Cbx3-2, IZUMO4, CBX5, KMT5B, H3-3A, ENSCPOP00000025402, PRDM2, SETDB2, PRDM5, SETD7, CBX1, KMT5A, SMYD1, HIST3H3
SET (Su(var)3-9, Enhancer-of-zeste, Trithorax) domain, and Izumo sperm-egg fusion protein: H0UVZ6_CAVPO, PHF11, SMYD3, ASH1L, SMYD4, NSD1, SETD2, CAMKMT, PRDM4, SMYD2, LOC100736130, IZUMO4, KMT5B, PRDM2, SETDB2, PRDM5, SETD7, KMT5A, SMYD1
SET (Su(var)3-9, Enhancer-of-zeste, Trithorax) domain: H0UVZ6_CAVPO, SMYD3, ASH1L, NSD1, SETD2, CAMKMT, SMYD2, LOC100736130, IZUMO4, KMT5B, PRDM2, SETD7, KMT5A, SMYD1
Mixed, incl. Histone methyltransferase activity (H4-K20 specific), and Peptidyl-lysine monomethylation: SMYD3, NSD1, CAMKMT, SMYD2, PRDM2, SETD7, KMT5A
Histone H3-K36 dimethylation, and Set3 complex: H0UVZ6_CAVPO, ASH1L, SETD2, LOC100736130, IZUMO4
Pre-SET domain, and Chromo domain, conserved site: CDYL, Ehmt1, SUV39H2, CDYL2, WIZ, EHMT2, H0VYP1_CAVPO, ENSCPOP00000021258, H3-3A, ENSCPOP00000025402, CBX1, HIST3H3
Mixed, incl. p21 activated kinase binding domain, and Cytoplasmic protein NCK: PAK1, PXN, H0UX01_CAVPO, GIT1, ARHGAP15, ARHGEF6, ARHGEF7, NCK2, RHOU, PAK6, PAK4, TRIO, NCK1, PAK2, PAK3, GIT2
Mixed, incl. Chromo shadow domain, and Histone H3: SUV39H2, ENSCPOP00000021258, H3-3A, ENSCPOP00000025402, CBX1, HIST3H3
DNA replication-dependent chromatin assembly, and ATPase family AAA domain-containing protein ATAD2-like: HAT1, WDR76, HELLS, WDR73, CHAF1B, Atad2, H0VJ90_CAVPO, CHAF1A, ASF1B, ENSCPOP00000024231, LOC100731150
DNA replication-dependent chromatin assembly: HAT1, WDR73, H0VJ90_CAVPO, ASF1B, ENSCPOP00000024231, LOC100731150
p21 activated kinase binding domain, and Cytoplasmic protein NCK: PAK1, ARHGEF6, ARHGEF7, NCK2, PAK6, PAK4, NCK1, PAK2, PAK3, GIT2
Cytoplasmic protein NCK, and p21 activated kinase binding domain: PAK1, ARHGEF6, NCK2, NCK1, PAK2
NET domain, and Transcription regulator activator activity: BRD4, BRD3, NSD3, BRD2, JMJD6
HDACs deacetylate histones, and Histone deacetylase domain: ARID3C, SAP30, RCOR2, H0V4D6_CAVPO, MTA3, Hdac8, SIN3A, MBD2, HDAC1, Chd4, Arid4a, RCOR3, GATAD2B, HMG20B, RCOR1, HMG20A, MECP2, ARID3B, HDAC4, H0VQ66_CAVPO, MTA2, HDAC2, NYNRIN, ZNF521, MTA1, GSE1, ZNF217, CHD3, PHF21B, AIRE, SNAI1, BRMS1, MBD3, H0W6R4_CAVPO, ZNF219, CHD5, HDAC5, Snai2, CDK2AP1, ARID3A, HDAC6, Cfap184, Ing1, ENSCPOP00000026334, ANKRA2, ARID4B, PHF21A, BRMS1L, GATAD2A, TARDBP, KDM1A, ENSCPOP00000030875, SIN3B, SUDS3, SAP30L
HDACs deacetylate histones, and Histone deacetylase domain: SAP30, RCOR2, H0V4D6_CAVPO, MTA3, Hdac8, SIN3A, MBD2, HDAC1, Chd4, Arid4a, RCOR3, GATAD2B, HMG20B, RCOR1, HMG20A, MECP2, HDAC4, H0VQ66_CAVPO, MTA2, HDAC2, NYNRIN, MTA1, GSE1, ZNF217, CHD3, PHF21B, AIRE, SNAI1, BRMS1, MBD3, H0W6R4_CAVPO, CHD5, HDAC5, Snai2, CDK2AP1, HDAC6, Cfap184, Ing1, ENSCPOP00000026334, ANKRA2, ARID4B, PHF21A, BRMS1L, GATAD2A, TARDBP, KDM1A, ENSCPOP00000030875, SIN3B, SUDS3, SAP30L
HDACs deacetylate histones, and Sin3, C-terminal: SAP30, RCOR2, H0V4D6_CAVPO, MTA3, Hdac8, SIN3A, MBD2, HDAC1, Chd4, Arid4a, RCOR3, GATAD2B, HMG20B, RCOR1, HMG20A, MECP2, H0VQ66_CAVPO, MTA2, HDAC2, NYNRIN, MTA1, GSE1, ZNF217, CHD3, PHF21B, AIRE, SNAI1, BRMS1, MBD3, H0W6R4_CAVPO, CHD5, Snai2, CDK2AP1, Cfap184, Ing1, ENSCPOP00000026334, ARID4B, PHF21A, BRMS1L, GATAD2A, KDM1A, ENSCPOP00000030875, SIN3B, SUDS3, SAP30L
HDACs deacetylate histones, and Sin3, C-terminal: SAP30, MTA3, Hdac8, SIN3A, MBD2, HDAC1, Chd4, Arid4a, GATAD2B, MECP2, H0VQ66_CAVPO, MTA2, HDAC2, NYNRIN, MTA1, CHD3, AIRE, BRMS1, MBD3, H0W6R4_CAVPO, CHD5, CDK2AP1, Cfap184, Ing1, ENSCPOP00000026334, ARID4B, BRMS1L, GATAD2A, ENSCPOP00000030875, SIN3B, SUDS3, SAP30L
